Phenylalanine metabolism in Pyrobaculum arsenaticum (strain DSM 13514 / JCM 11321)
Subsystem of Path2Models BMID000000141621, a genome-scale metabolic model of Pyrobaculum arsenaticum (strain DSM 13514 / JCM 11321). It holds 8 reactions and 12 genes.
The model assigns no subsystems; reactions are grouped by the KEGG pathway of their KEGG reaction, so a group may be only a fragment of its pathway. Arrows are two-way because the pipeline did not curate directions.

1. L-Phenylalanine:2-oxoglutarate aminotransferase (MNXR32168_i), EC 2.6.1.1, 2.6.1.24, 2.6.1.42, 2.6.1.5, 2.6.1.57, 2.6.1.58, 2.6.1.60, 2.6.1.7, 2.6.1.9
   2-oxoglutarate + L-phenylalanine <-> keto-phenylpyruvate + L-glutamate  (intracellular)
   Genes: PARS_RS00615 [Pars_0120] or PARS_RS00810 [Pars_0159] or PARS_RS09635 [Pars_1904] or PARS_RS10340 [Pars_2040]

2. L-phenylalanine:NAD+ oxidoreductase (deaminating) (MNXR7121_i), EC 1.4.1.20, 1.4.1.9
   H2O + NAD(+) + L-phenylalanine <-> H(+) + NADH(2-) + NH4(+) + keto-phenylpyruvate  (intracellular)
   Genes: PARS_RS00615 [Pars_0120] or PARS_RS00810 [Pars_0159] or PARS_RS09635 [Pars_1904] or PARS_RS10340 [Pars_2040]

3. Phenylethylalcohol:NAD+ oxidoreductase (MNXR15084_i), EC 1.1.1.1, 1.1.1.90
   H(+) + NADH(2-) + phenylacetaldehyde <-> 2-phenylethanol + NAD(+)  (intracellular)
   Genes: MetaCyc_GHGQ_397_MONOMER or MetaCyc_GHGQ_536_MONOMER or MetaCyc_GHGQ_549_MONOMER or MetaCyc_GHGQ_1563_MONOMER or MetaCyc_GHGQ_2149_MONOMER

4. acetaldehyde:NAD+ oxidoreductase (CoA-acetylating) (MNXR353_i), EC 1.2.1.10
   H(+) + NADH(2-) + acetyl-CoA(4-) <-> CoA + acetaldehyde + NAD(+)  (intracellular)
   Genes: MetaCyc_GHGQ_556_MONOMER

5. (S)-3-hydroxyacyl-CoA:NAD+ oxidoreductase (MNXR60328_i), EC 1.1.1.157, 1.1.1.35
   H(+) + NADH(2-) + 3-oxoadipyl-CoA(5-) <-> 3-hydroxyadipyl-CoA + NAD(+)  (intracellular)
   Genes: MetaCyc_GHGQ_456_MONOMER

6. L-Phenylalanine:oxygen oxidoreductase (deaminating) (MNXR10200_i), EC 1.4.3.2
   H2O + dioxygen + L-phenylalanine <-> NH4(+) + keto-phenylpyruvate + hydrogen peroxide  (intracellular)
   Genes: PARS_RS00615 [Pars_0120] or PARS_RS00810 [Pars_0159] or PARS_RS09635 [Pars_1904] or PARS_RS10340 [Pars_2040]

7. L-phenylalanine:pyruvate aminotransferase (MNXR8072_i), EC 2.6.1.58
   pyruvate + L-phenylalanine <-> keto-phenylpyruvate + L-alanine zwitterion  (intracellular)
   Genes: PARS_RS00615 [Pars_0120] or PARS_RS00810 [Pars_0159] or PARS_RS09635 [Pars_1904] or PARS_RS10340 [Pars_2040]

8. Succinyl-CoA:acetyl-CoA C-acyltransferase (MNXR209_i), EC 2.3.1.-, 2.3.1.16, 2.3.1.174
   CoA + 3-oxoadipyl-CoA(5-) <-> acetyl-CoA(4-) + succinyl-CoA(5-)  (intracellular)
   Genes: PARS_RS04025 [Pars_0795]